One subsystem of AGORA2 Slackia faecicanis DSM 17537, a genome-scale metabolic model of Slackia faecicanis DSM 17537, version 2.01: 4 reactions and 9 genes.

reaction | equation | compartment | EC | gene rule | PMID
Formate Dehydrogenase | Formate + NAD+ => CO2 + NADH | cytosol | 1.2.1.2 | (Slackia_faecicanis_DSM_17537__.RAST.CDS.321 or Slackia_faecicanis_DSM_17537__.RAST.CDS.320) or Slackia_faecicanis_DSM_17537__.RAST.CDS.319 or (Slackia_faecicanis_DSM_17537__.RAST.CDS.1271 or Slackia_faecicanis_DSM_17537__.RAST.CDS.1852) or Slackia_faecicanis_DSM_17537__.RAST.CDS.1140 | -
Glyoxylate Oxidase | glyoxylate + H2O + NAD+ => 2 H+ + NADH + oxalate(2-) | cytosol | - | Slackia_faecicanis_DSM_17537__.RAST.CDS.21 | -
Phosphoglycolate Phosphatase | 2-phosphonatoglycolate(3-) + H2O => glycolate + phosphate | cytosol | 3.1.3.18 | Slackia_faecicanis_DSM_17537__.RAST.CDS.1423 | -
L(+)-tartrate dehydratase | L-tartrate => H2O + Oxaloacetate | cytosol | 4.2.1.32 | Slackia_faecicanis_DSM_17537__.RAST.CDS.567 | -

Subsystem: Glyoxylate and dicarboxylate metabolism